Organism: Helianthus annuus
Source: MapMan bin assignment (PLAZA 5.0)

Thymidine kinase (3):
HanXRQChr11g0328161, HanXRQChr08g0207961, HanXRQChr04g0126691

Multisubstrate deoxyribonucleoside kinase (2):
HanXRQChr11g0326071, HanXRQChr09g0260531

Thymidylate kinase (6):
HanXRQChr05g0130941, HanXRQChr05g0138221, HanXRQChr05g0142761, HanXRQChr10g0305081, HanXRQChr14g0428161, HanXRQChr14g0450941

Nucleoside diphosphate kinase (6):
HanXRQChr01g0017621, HanXRQChr03g0083451, HanXRQChr11g0344101, HanXRQChr15g0477641, HanXRQChr16g0497911, HanXRQChr17g0534831

MapMan bin: Nucleotide metabolism > deoxynucleotides > salvage pathway
Identifier: 6.3.2
Parent bin: Nucleotide metabolism > deoxynucleotides
Child terms with annotated genes: Nucleotide metabolism > deoxynucleotides > salvage pathway > thymidine kinase (TK1) (3); Nucleotide metabolism > deoxynucleotides > salvage pathway > multisubstrate deoxyribonucleoside kinase (TK2) (2); Nucleotide metabolism > deoxynucleotides > salvage pathway > thymidylate kinase (6); Nucleotide metabolism > deoxynucleotides > salvage pathway > nucleoside diphosphate kinase (6)
